Phenylalanine, tyrosine and tryptophan biosynthesis in Volvox carteri f. nagariensis
Subsystem of Path2Models BMID000000140930, a genome-scale metabolic model of Volvox carteri f. nagariensis. It holds 31 reactions and 20 genes.
The model assigns no subsystems; reactions are grouped by the KEGG pathway of their KEGG reaction, so a group may be only a fragment of its pathway. Arrows are two-way because the pipeline did not curate directions.

1. L-serine hydro-lyase [adding 1-C-(indol-3-yl)glycerol 3-phosphate; L-tryptophan and glyceraldehyde-3-phosphate-forming], EC 4.2.1.20
   H2O + D-glyceraldehyde 3-phosphate + L-tryptophan zwitterion <-> L-serine + (1S,2R)-1-C-(indol-3-yl)glycerol 3-phosphate(2-)  (intracellular)
   Genes: VOLCADRAFT_105923 or VOLCADRAFT_109912

2. (1S,2R)-1-C-(indol-3-yl)glycerol 3-phosphate D-glyceraldehyde-3-phosphate-lyase, EC 4.1.2.8, 4.2.1.20
   indole + D-glyceraldehyde 3-phosphate <-> (1S,2R)-1-C-(indol-3-yl)glycerol 3-phosphate(2-)  (intracellular)
   Genes: VOLCADRAFT_105923

3. 1-(2-Carboxyphenylamino)-1-deoxy-D-ribulose-5-phosphate carboxy-lyase(cyclizing), EC 4.1.1.48
   H(+) + 1-(2-carboxylatophenylamino)-1-deoxy-D-ribulose 5-phosphate(3-) <-> CO(2) + H2O + (1S,2R)-1-C-(indol-3-yl)glycerol 3-phosphate(2-)  (intracellular)
   Genes: VOLCADRAFT_57848

4. prephenate hydro-lyase (decarboxylating; phenylpyruvate-forming), EC 1.3.1.12, 4.2.1.51, 4.2.1.91
   H(+) + prephenate <-> CO(2) + H2O + keto-phenylpyruvate  (intracellular)
   Genes: VOLCADRAFT_102779

5. L-arogenate hydro-lyase (decarboxylating; L-phenylalanine-forming), EC 4.2.1.51, 4.2.1.91
   H(+) + L-arogenate(1-) <-> CO(2) + H2O + L-phenylalanine  (intracellular)
   Genes: VOLCADRAFT_102779

6. L-arogenate:NADP+ oxidoreductase, EC 1.3.1.43, 1.3.1.78, 1.3.1.79
   CO(2) + NADPH + L-tyrosine zwitterion <-> NADP(+) + L-arogenate(1-)  (intracellular)
   Genes: agd1

7. L-arogenate:2-oxoglutarate aminotransferase, EC 2.6.1.57, 2.6.1.78
   oxaloacetate + L-arogenate(1-) <-> L-aspartate(1-) + prephenate  (intracellular)
   Genes: VOLCADRAFT_103084

8. Chorismate pyruvatemutase, EC 5.4.99.5
   chorismate(2-) <-> prephenate  (intracellular)
   Genes: VOLCADRAFT_43298

9. L-arogenate:2-oxoglutarate aminotransferase, EC 2.6.1.79
   2-oxoglutarate + L-arogenate(1-) <-> prephenate + L-glutamate  (intracellular)
   Genes: VOLCADRAFT_103084

10. L-tyrosine:2-oxoglutarate aminotransferase, EC 2.6.1.1, 2.6.1.5, 2.6.1.57, 2.6.1.9
   2-oxoglutarate + L-tyrosine zwitterion <-> 3-(4-hydroxyphenyl)pyruvate + L-glutamate  (intracellular)
   Genes: VOLCADRAFT_103084 or ast3 or ast1 or VOLCADRAFT_109854

11. L-Tyrosine:oxygen oxidoreductase (deaminating), EC 1.4.3.2
   H(+) + H2O + dioxygen + L-tyrosine zwitterion <-> H(+) + NH4(+) + 3-(4-hydroxyphenyl)pyruvate + hydrogen peroxide  (intracellular)
   Genes: VOLCADRAFT_109854 or ast3 or ast1

12. L-tyrosine:pyruvate aminotransferase, EC 2.6.1.58
   pyruvate + L-tyrosine zwitterion <-> 3-(4-hydroxyphenyl)pyruvate + L-alanine zwitterion  (intracellular)
   Genes: VOLCADRAFT_109854 or ast3 or ast1

13. L-phenylalanine:pyruvate aminotransferase, EC 2.6.1.58
   pyruvate + L-phenylalanine <-> keto-phenylpyruvate + L-alanine zwitterion  (intracellular)
   Genes: VOLCADRAFT_109854 or ast3 or ast1

14. L-Phenylalanine:2-oxoglutarate aminotransferase, EC 2.6.1.1, 2.6.1.24, 2.6.1.42, 2.6.1.5, 2.6.1.57, 2.6.1.58, 2.6.1.60, 2.6.1.7, 2.6.1.9
   2-oxoglutarate + L-phenylalanine <-> keto-phenylpyruvate + L-glutamate  (intracellular)
   Genes: VOLCADRAFT_109854 or VOLCADRAFT_103084 or ast3 or ast1

15. Chorismate pyruvate-lyase (amino-accepting), EC 4.1.3.27
   H(+) + anthranilate + pyruvate + L-glutamate <-> chorismate(2-) + L-glutamine zwitterion  (intracellular)
   Genes: VOLCADRAFT_103239 or VOLCADRAFT_81469

16. 5-O-(1-Carboxyvinyl)-3-phosphoshikimate phosphate-lyase (chorismate-forming), EC 4.2.3.5
   chorismate(2-) + phosphate <-> 5-O-(1-carboxylatovinyl)-3-phosphonatoshikimate  (intracellular)
   Genes: VOLCADRAFT_82898

17. Phosphoenolpyruvate:3-phosphoshikimate 5-O-(1-carboxyvinyl)-transferase, EC 2.5.1.19
   3-phosphoshikimate + phosphoenolpyruvate <-> 5-O-(1-carboxylatovinyl)-3-phosphonatoshikimate + phosphate  (intracellular)
   Genes: VOLCADRAFT_79287

18. chorismate pyruvate-lyase (amino-accepting; anthranilate-forming), EC 4.1.3.27
   H(+) + anthranilate + H2O + pyruvate <-> NH4(+) + chorismate(2-)  (intracellular)
   Genes: VOLCADRAFT_103239 or VOLCADRAFT_81469

19. L-phenylalanine:NAD+ oxidoreductase (deaminating), EC 1.4.1.20, 1.4.1.9
   H2O + NAD(+) + L-phenylalanine <-> H(+) + NADH(2-) + NH4(+) + keto-phenylpyruvate  (intracellular)
   Genes: VOLCADRAFT_109854 or ast3 or ast1

20. shikimate:NAD+ 3-oxidoreductase, EC 1.1.1.-, 1.1.1.25, 1.1.1.282
   H(+) + NADH(2-) + 3-Dehydroshikimate <-> shikimate + NAD(+)  (intracellular)
   Genes: VOLCADRAFT_82062

21. L-arogenate:NAD+ oxidoreductase, EC 1.3.1.43, 1.3.1.79
   NADH(2-) + CO(2) + L-tyrosine zwitterion <-> L-arogenate(1-) + NAD(+)  (intracellular)
   Genes: agd1

22. ATP:shikimate 3-phosphotransferase, EC 2.7.1.71
   H(+) + 3-phosphoshikimate + ADP <-> ATP + shikimate  (intracellular)
   Genes: VOLCADRAFT_86714

23. Shikimate:NADP+ 3-oxidoreductase, EC 1.1.1.25, 1.1.1.282
   H(+) + NADPH + 3-Dehydroshikimate <-> NADP(+) + shikimate  (intracellular)
   Genes: VOLCADRAFT_82062

24. Shikimate:pyrroloquinoline-quinone 3-oxidoreductase, EC 1.1.5.8, 1.1.99.25
   3-Dehydroshikimate + pyrroloquinoline quinol(3-) <-> pyrroloquinoline quinone + shikimate  (intracellular)
   Genes: VOLCADRAFT_82062

25. L-Phenylalanine:oxygen oxidoreductase (deaminating), EC 1.4.3.2
   H2O + dioxygen + L-phenylalanine <-> NH4(+) + keto-phenylpyruvate + hydrogen peroxide  (intracellular)
   Genes: VOLCADRAFT_109854 or ast3 or ast1

26. L-Phenylalanine,tetrahydrobiopterin:oxygen oxidoreductase (4-hydroxylating), EC 1.14.16.1
   5,6,7,8-tetrahydrobiopterin + dioxygen + L-phenylalanine <-> H2O + D-erythro-7,8-dihydrobiopterin + L-tyrosine zwitterion  (intracellular)
   Genes: VOLCADRAFT_96350

27. L-serine hydro-lyase (adding indole; L-tryptophan-forming), EC 4.2.1.122, 4.2.1.20
   H2O + L-tryptophan zwitterion <-> indole + L-serine  (intracellular)
   Genes: VOLCADRAFT_109912 or VOLCADRAFT_105923

28. Phosphoenolpyruvate:D-erythrose-4-phosphate C-(1-carboxyvinyl)transferase (phosphate hydrolysing, 2-carboxy-2-oxoethyl-forming), EC 2.5.1.54, 4.1.2.15
   H2O + D-erythrose 4-phosphate(2-) + phosphoenolpyruvate <-> 7-phospho-2-dehydro-3-deoxy-D-arabino-heptonate + phosphate  (intracellular)
   Genes: VOLCADRAFT_109577

29. 2-Dehydro-3-deoxy-D-arabino-heptonate 7-phosphate phosphate-lyase (cyclyzing), EC 4.2.3.4, 4.6.1.3
   (-)-3-dehydroquinate + phosphate <-> 7-phospho-2-dehydro-3-deoxy-D-arabino-heptonate  (intracellular)
   Genes: VOLCADRAFT_58704

30. N-(5-Phospho-beta-D-ribosyl)anthranilate ketol-isomerase, EC 5.3.1.24
   N-(5-phosphonato-beta-D-ribosyl)anthranilate <-> 1-(2-carboxylatophenylamino)-1-deoxy-D-ribulose 5-phosphate(3-)  (intracellular)
   Genes: VOLCADRAFT_57561

31. 3-Dehydroquinate hydro-lyase, EC 4.2.1.10
   H2O + 3-Dehydroshikimate <-> (-)-3-dehydroquinate  (intracellular)
   Genes: VOLCADRAFT_82062

Genes: VOLCADRAFT_105923, VOLCADRAFT_109912, VOLCADRAFT_103084, ast3, ast1, VOLCADRAFT_109854, VOLCADRAFT_96350, VOLCADRAFT_109577, VOLCADRAFT_82898, VOLCADRAFT_57848, VOLCADRAFT_57561, VOLCADRAFT_103239, VOLCADRAFT_81469, VOLCADRAFT_43298, VOLCADRAFT_102779, VOLCADRAFT_79287, VOLCADRAFT_86714, VOLCADRAFT_82062, VOLCADRAFT_58704, agd1